Protein homeostasis > ubiquitin-proteasome system > membrane-associated protein degradation > ER-associated protein degradation (ERAD) > substrate processing > E4 multiubiquitination enzyme (UFD2)
Utricularia gibba, MapMan bin assignment (PLAZA 5.0)

Identifier: 19.2.4.2.3.1
Parent bin: Protein homeostasis > ubiquitin-proteasome system > membrane-associated protein degradation > ER-associated protein degradation (ERAD) > substrate processing

Genes assigned to this bin (1):
- unitig_744.g24002
